A KEGG organism pathway
Organism: Condylostylus longicornis (Eukaryotes > Animals > Insects > Diptera)
Derived from the reference map by orthology, which does not show that the pathway is active here.

Reaction sequence 1
1. sn-Glycerol 3-phosphate => 1-Acyl-sn-glycerol 3-phosphate. sn-Glycerol 3-phosphate + Acyl-CoA <=> 1-Acyl-sn-glycerol 3-phosphate + CoA (R00851, EC 2.3.1.15). Catalysed by glycerol-3-phosphate O-acyltransferase 1/2: mino (129609134); glycerol-3-phosphate O-acyltransferase 3/4: Gpat4 (129608910).
2. 1-Acyl-sn-glycerol 3-phosphate => Phosphatidate. Phosphatidate + CoA <=> 1-Acyl-sn-glycerol 3-phosphate + Acyl-CoA (R02241, EC 2.3.1.51). Catalysed by lysophosphatidate acyltransferase: Agpat1 (129607643); lysophosphatidic acid acyltransferase / lysophosphatidylinositol acyltransferase: 129612794.
3. Phosphatidate => 1,2-Diacyl-sn-glycerol. Phosphatidate + H2O <=> 1,2-Diacyl-sn-glycerol + Orthophosphate (R02239, EC 3.1.3.4). Catalysed by phospholipid phosphatase: 129610718; phosphatidate phosphatase LPIN: Lpin (129611229); diacylglycerol diphosphate phosphatase / phosphatidate phosphatase: 129608025.
4. 1,2-Diacyl-sn-glycerol => Triacylglycerol. Triacylglycerol + CoA <=> 1,2-Diacyl-sn-glycerol + Acyl-CoA (R02251, EC 2.3.1.20). Catalysed by diacylglycerol O-acyltransferase 1: mdy (129608755).

Reaction sequence 2
1. Triacylglycerol => 1,2-Diacyl-sn-glycerol. Triacylglycerol + H2O <=> 1,2-Diacyl-sn-glycerol + Fatty acid (R02250, EC 3.1.1.3). Catalysed by gastric triacylglycerol lipase: 129608351, 129608521.
2. 1,2-Diacyl-sn-glycerol => 1-Acylglycerol. 1,2-Diacyl-sn-glycerol + H2O <=> 1-Acylglycerol + Fatty acid (R02687, EC 3.1.1.3). Catalysed by gastric triacylglycerol lipase: 129608351, 129608521.
3. 1-Acylglycerol => Glycerol. 1-Acylglycerol + H2O <=> Glycerol + Fatty acid (R01351, EC 3.1.1.23). Catalysed by abhydrolase domain-containing protein 16A: 129610243.

Further reactions
  Glycerol => sn-Glycerol 3-phosphate. ATP + Glycerol <=> ADP + sn-Glycerol 3-phosphate (R00847, EC 2.7.1.30). Catalysed by glycerol kinase: 129618269, 129612622, Gk2 (129615586), Gk1 (129606737), mri (129606739).
  1-Acylglycerol => 1-Acyl-sn-glycerol 3-phosphate. ATP + 1-Acylglycerol <=> ADP + 1-Acyl-sn-glycerol 3-phosphate (R02757, EC 2.7.1.94). Catalysed by acylglycerol kinase: Mulk (129610422).
  1-Acylglycerol => 1,2-Diacyl-sn-glycerol. Acyl-CoA + 1-Acylglycerol <=> CoA + 1,2-Diacyl-sn-glycerol (R03755, EC 2.3.1.22). Catalysed by 2-acylglycerol O-acyltransferase 2: 129607585.
  1,2-Diacyl-sn-glycerol => Phosphatidate. ATP + 1,2-Diacyl-sn-glycerol <=> ADP + Phosphatidate (R02240, EC 2.7.1.107). Catalysed by diacylglycerol kinase (ATP): rdgA (129607005), 129607830, Dgkepsilon (129612214), Dgk (129612220), 129615663, 129618082.
  1-Acylglycerol => 1,2-Diacyl-sn-glycerol. 2,3-Dehydroacyl-CoA + 1-Acylglycerol <=> CoA + 1,2-Diacyl-sn-glycerol (R03756, EC 2.3.1.22). Catalysed by 2-acylglycerol O-acyltransferase 2: 129607585.
  Glycerol <=> D-Glyceraldehyde. Glycerol + NAD+ <=> D-Glyceraldehyde + NADH + H+ (R01036, EC 1.1.1.21). Catalysed by aldehyde reductase: 129609295, 129609296, 129613501, 129606587.
  D-Glyceraldehyde <=> D-Glycerate. D-Glyceraldehyde + NAD+ + H2O <=> D-Glycerate + NADH + H+ (R01752, EC 1.2.1.3). Catalysed by aldehyde dehydrogenase (NAD+): Aldh (129609008), 129612227; aldehyde dehydrogenase family 7 member A1: Aldh7A1 (129605247).
  D-Glycerate => 2-Phospho-D-glycerate. D-Glycerate + ATP <=> 2-Phospho-D-glycerate + ADP (R08572, EC 2.7.1.165). Catalysed by glycerate 2-kinase: 129615489.
  Glycerol <=> D-Glyceraldehyde. Glycerol + NADP+ <=> D-Glyceraldehyde + NADPH + H+ (R01041, EC 1.1.1.2, 1.1.1.21). Catalysed by alcohol dehydrogenase (NADP+): 129607059, 129614151; aldehyde reductase: 129609295, 129609296, 129613501, 129606587.

The pathway described above: Glycerolipid metabolism - Condylostylus longicornis
KEGG pathway clon00561
Class: Metabolism > Lipid metabolism

Modules complete in this genome
  Acylglycerol degradation (M00098)
  Triacylglycerol biosynthesis (M00089)
